# alpha-Linolenic acid metabolism - Nocardia tengchongensis
KEGG pathway ntc00592
Organism: Nocardia tengchongensis (Prokaryotes > Bacteria > Actinomycetota > Nocardia)
Genes are placed on KEGG's reference pathway by orthology. The organism may not use every step.
Class: Metabolism > Lipid metabolism

Reactions
OPC8-CoA => trans-2-Enoyl-OPC8-CoA. OPC8-CoA + FAD <=> trans-2-Enoyl-OPC8-CoA + FADH2 (R07888, EC 1.3.3.6). Catalysed by acyl-CoA oxidase: KHQ06_21095, KHQ06_29720.
3-Oxo-OPC8-CoA => OPC6-CoA. OPC6-CoA + Acetyl-CoA <=> CoA + 3-Oxo-OPC8-CoA (R07891, EC 2.3.1.16). Catalysed by acetyl-CoA acyltransferase: KHQ06_05140, KHQ06_12910, KHQ06_22965, KHQ06_00890.
OPC6-CoA => trans-2-Enoyl-OPC6-CoA. OPC6-CoA + FAD <=> trans-2-Enoyl-OPC6-CoA + FADH2 (R07892, EC 1.3.3.6). Catalysed by acyl-CoA oxidase: KHQ06_21095, KHQ06_29720.
3-Oxo-OPC6-CoA => OPC4-CoA. OPC4-CoA + Acetyl-CoA <=> CoA + 3-Oxo-OPC6-CoA (R07895, EC 2.3.1.16). Catalysed by acetyl-CoA acyltransferase: KHQ06_05140, KHQ06_12910, KHQ06_22965, KHQ06_00890.
OPC4-CoA => trans-2-Enoyl-OPC4-CoA. OPC4-CoA + FAD <=> trans-2-Enoyl-OPC4-CoA + FADH2 (R07896, EC 1.3.3.6). Catalysed by acyl-CoA oxidase: KHQ06_21095, KHQ06_29720.
3-Oxo-OPC4-CoA => (+)-7-Isojasmonic acid CoA. (+)-7-Isojasmonic acid CoA + Acetyl-CoA <=> CoA + 3-Oxo-OPC4-CoA (R07899, EC 2.3.1.16). Catalysed by acetyl-CoA acyltransferase: KHQ06_05140, KHQ06_12910, KHQ06_22965, KHQ06_00890.
